Organism: Saccharomonospora viridis DSM 43017. Proteins placed by automatic annotation (unreviewed entries).

Member: diacylglycerol O-acyltransferase (EC 2.3.1.20). Genes: Svir_28000 (C7MVF2), Svir_30820 (C7MXX9)
  an acyl-CoA + a 1,2-diacyl-sn-glycerol = a triacyl-sn-glycerol + CoA [RHEA:10868]

Pathway: triacylglycerol biosynthesis (glycerolipid metabolism) in Saccharomonospora viridis DSM 43017.
